Glycerol degradation via glycerol kinase pathway in Shouchella lonarensis

Class: Polyol metabolism. Proteins placed by automatic annotation (unreviewed entries).

Sub-pathway: sn-glycerol 3-phosphate from glycerol
Step 1 of 1: glycerol kinase (EC 2.7.1.30). Genes: glpK (SAMN05421737_102291, A0A1G6H2X3)
  glycerol + ATP = sn-glycerol 3-phosphate + ADP + H(+) [RHEA:21644]

Sub-pathway: glycerone phosphate from sn-glycerol 3-phosphate (anaerobic route)
Step 1 of 1: glycerol-3-phosphate dehydrogenase (EC 1.1.5.3). Genes: SAMN05421737_102292 (A0A1G6H2Y0)
  a quinone + sn-glycerol 3-phosphate = dihydroxyacetone phosphate + a quinol [RHEA:18977]
